Amino acids and related molecules in Nesiotobacter exalbescens DSM 16456
Subsystem of EMBL GEMs Nesiotobacter exalbescens DSM 16456, a genome-scale metabolic model of Nesiotobacter exalbescens DSM 16456. It holds 15 reactions and 10 genes.
The model file names no subsystems; reactions are grouped by the subsystem or pathway that their identifiers have in BiGG, VMH, KEGG or MetaCyc, so a group may be only a fragment of its pathway.

1. Tetrahydrodipicolinate acetyltransferase, EC 2.3.1.-, 2.3.1.89
   Acetyl-CoA + H2O + 2,3,4,5-Tetrahydrodipicolinate => CoA + N Acetyl L 2 amino 6 oxopimelate  (cytosol)
   Genes: WP_051269095.1

2. Acetyl L L diaminopimelate aminotransferase
   L-Glutamate + N Acetyl L 2 amino 6 oxopimelate => 2-Oxoglutarate + N6 Acetyl LL 2 6 diaminopimelate  (cytosol)
   Genes: WP_036489914.1

3. N6 acetyl LL 2 6 diaminoheptanedioate amidohydrolase
   H2O + N6 Acetyl LL 2 6 diaminopimelate <=> LL-2,6-Diaminoheptanedioate + Acetate  (cytosol)

4. Arginase, EC 3.5.3.1
   L-Arginine + H2O => Urea + L Ornithine  (cytosol)
   Genes: WP_028480683.1

5. Ornithine transacetylase, EC 2.3.1.35
   N2-Acetyl-L-ornithine + L-Glutamate <=> N-Acetyl-L-glutamate + L Ornithine  (cytosol)

6. D alanyl aminopeptidase, EC 3.4.13.22
   D-Alanyl-D-alanine + H2O => 2 D-Alanine  (extracellular space)
   Genes: WP_028481701.1

7. Dihydroxy acid dehydratase  2 3 dihydroxy 3 methylpentanoate
   (R)-2,3-Dihydroxy-3-methylpentanoate => H2O + R 2 Oxo 3 methylpentanoate  (cytosol)
   Genes: WP_028481978.1

8. Isoleucine dehydrogenase, EC 1.4.1.20, 1.4.1.9
   H2O + L-Isoleucine + NAD+ <=> H+ + NADH + Ammonium + R 2 Oxo 3 methylpentanoate  (cytosol)
   Genes: WP_036488988.1

9. Histidinol phosphate transaminase, EC 2.6.1.9
   L-Glutamate + 3-(Imidazol-4-yl)-2-oxopropyl phosphate => 2-Oxoglutarate + H+ + L-Histidinol phosphate  (cytosol)
   Genes: WP_028481404.1

10. Phosphoribosyl AMP cyclohydrolase, EC 3.5.4.19
   H+ + H2O + 1-(5-Phosphoribosyl)-AMP => 1-(5-Phosphoribosyl)-5-[(5-phosphoribosylamino)methylideneamino]imidazole-4-carboxamide  (cytosol)
   Genes: WP_028480554.1

11. O succinylhomoserine lyase  methanethiol, EC 4.2.99.9
   O-Succinyl-L-homoserine + Methanethiol => H+ + L-Methionine + Succinate  (cytosol)

12. L methionine R oxide  H2O2
   Hydrogen peroxide + L-Methionine => H2O + L methionine R oxide  (cytosol)
   Genes: WP_028481844.1

13. L methionine R oxide reductase  trdrd
   Reduced thioredoxin + L methionine R oxide => H2O + L-Methionine + Oxidized thioredoxin  (cytosol)
   Genes: WP_028481844.1

14. L methionine S oxide reductase  H2O2
   Hydrogen peroxide + L-Methionine => H2O + L Methionine S oxide  (cytosol)
   Genes: WP_036489872.1

15. L methionine S oxide reductase  trdrd, EC 1.8.4.13, 1.8.4.14
   Reduced thioredoxin + L Methionine S oxide => H2O + L-Methionine + Oxidized thioredoxin  (cytosol)
   Genes: WP_036489872.1